One subsystem of EMBL GEMs Corynebacterium testudinoris DSM 44614, a genome-scale metabolic model of Corynebacterium testudinoris DSM 44614: 3 reactions and 3 genes.
The model file names no subsystems; reactions are grouped by the subsystem or pathway that their identifiers have in BiGG, VMH, KEGG or MetaCyc, so a group may be only a fragment of its pathway.

- AMP + Inorganic triphosphate <-> ADP + Diphosphate in the cytosol. Adenylate kinase (Inorganic triphosphate) (EC 2.7.4.3), encoded by WP_047252350.1.
- ATP + Ammonium + UTP -> ADP + CTP + 2 H+ + Phosphate in the cytosol. CTP synthase  NH3 (EC 6.3.4.2), encoded by WP_047253005.1.
- H+ + H2O + 5-Methylcytosine <-> Ammonium + Thymine in the cytosol. 5-Methylcytosine aminohydrolase (EC 3.5.4.1), encoded by WP_047252139.1.

Subsystem: Nucleotide Metabolism